Organism: Psychrobacter frigidicola. Proteins placed by automatic annotation (unreviewed entries).

Sub-pathway: isopentenyl diphosphate from 1-deoxy-D-xylulose 5-phosphate
Step 1 of 6: 1-deoxy-D-xylulose-5-phosphate reductoisomerase (EC 1.1.1.267). Genes: dxr (ES754_04795, A0A5C7A9A3)
  2-C-methyl-D-erythritol 4-phosphate + NADP(+) = 1-deoxy-D-xylulose 5-phosphate + NADPH + H(+) [RHEA:13717]
Step 2 of 6: 2-C-methyl-D-erythritol 4-phosphate cytidylyltransferase (EC 2.7.7.60). Genes: ispD (ES754_05545, A0A5C7A535)
  2-C-methyl-D-erythritol 4-phosphate + CTP + H(+) = 4-CDP-2-C-methyl-D-erythritol + diphosphate [RHEA:13429]
Step 3 of 6: 4-(cytidine 5'-diphospho)-2-C-methyl-D-erythritol kinase (EC 2.7.1.148). Genes: ispE (ES754_07945, A0A5C7A571)
  4-CDP-2-C-methyl-D-erythritol + ATP = 4-CDP-2-C-methyl-D-erythritol 2-phosphate + ADP + H(+) [RHEA:18437]
Step 4 of 6: 2-C-methyl-D-erythritol 2,4-cyclodiphosphate synthase (EC 4.6.1.12). Genes: ispF (ES754_03045, A0A5C7A4A8)
  4-CDP-2-C-methyl-D-erythritol 2-phosphate = 2-C-methyl-D-erythritol 2,4-cyclic diphosphate + CMP [RHEA:23864]
Step 5 of 6: (E)-4-hydroxy-3-methylbut-2-enyl-diphosphate synthase (flavodoxin) (EC 1.17.7.3). Genes: ispG (ES754_01465, A0A5C7A7A6)
  (2E)-4-hydroxy-3-methylbut-2-enyl diphosphate + oxidized [flavodoxin] + H2O + 2 H(+) = 2-C-methyl-D-erythritol 2,4-cyclic diphosphate + reduced [flavodoxin] [RHEA:43604]
Step 6 of 6: 4-hydroxy-3-methylbut-2-enyl diphosphate reductase (EC 1.17.7.4). Genes: ispH (ES754_10100, A0A5C6ZZS0)
  dimethylallyl diphosphate + 2 oxidized [2Fe-2S]-[ferredoxin] + H2O = (2E)-4-hydroxy-3-methylbut-2-enyl diphosphate + 2 reduced [2Fe-2S]-[ferredoxin] + 2 H(+) [RHEA:24825]
  isopentenyl diphosphate + 2 oxidized [2Fe-2S]-[ferredoxin] + H2O = (2E)-4-hydroxy-3-methylbut-2-enyl diphosphate + 2 reduced [2Fe-2S]-[ferredoxin] + 2 H(+) [RHEA:24488]

Pathway: isopentenyl diphosphate biosynthesis via DXP pathway (isoprenoid biosynthesis) in Psychrobacter frigidicola.
